Organism: Pacificibacter maritimus. Proteins placed by automatic annotation (unreviewed entries).

Sub-pathway: L-valine from pyruvate
Step 1 of 4: acetolactate synthase (EC 2.2.1.6). Genes: EDD53_0921 (A0A3N4UMX1), EDD53_0923 (A0A3N4USV9)
  2 pyruvate + H(+) = (2S)-2-acetolactate + CO2 [RHEA:25249]
Step 2 of 4: ketol-acid reductoisomerase (NADP(+)) (EC 1.1.1.86); ketol-acid reductoisomerase [NAD(P)(+)] (EC 1.1.1.383). Genes: ilvC (EDD53_0178, A0A3N4UQZ0)
  (2R)-2,3-dihydroxy-3-methylbutanoate + NADP(+) = (2S)-2-acetolactate + NADPH + H(+) [RHEA:22068]
  (2R,3R)-2,3-dihydroxy-3-methylpentanoate + NADP(+) = (S)-2-ethyl-2-hydroxy-3-oxobutanoate + NADPH + H(+) [RHEA:13493]
Step 3 of 4: dihydroxy-acid dehydratase (EC 4.2.1.9). Genes: ilvD (EDD53_2567, A0A3N4U8X0)
  (2R)-2,3-dihydroxy-3-methylbutanoate = 3-methyl-2-oxobutanoate + H2O [RHEA:24809]
  (2R,3R)-2,3-dihydroxy-3-methylpentanoate = (S)-3-methyl-2-oxopentanoate + H2O [RHEA:27694]
Step 4 of 4: branched-chain-amino-acid transaminase (EC 2.6.1.42). Genes: ilvE (EDD53_2528, A0A3N4UI02)
  L-isoleucine + 2-oxoglutarate = (S)-3-methyl-2-oxopentanoate + L-glutamate [RHEA:24801]
  L-valine + 2-oxoglutarate = 3-methyl-2-oxobutanoate + L-glutamate [RHEA:24813]
  L-leucine + 2-oxoglutarate = 4-methyl-2-oxopentanoate + L-glutamate [RHEA:18321]

Pathway: L-valine biosynthesis (amino-acid biosynthesis) in Pacificibacter maritimus.
